D-alanine biosynthesis in Thiocapsa roseopersicina

Class: Amino-acid biosynthesis. Proteins placed by automatic annotation (unreviewed entries).

Sub-pathway: D-alanine from L-alanine
Step 1 of 1: alanine racemase (EC 5.1.1.1). Genes: SAMN05421783_102255 (A0A1H2S214)
  L-alanine = D-alanine [RHEA:20249]
